KDO(2)-lipid A biosynthesis in Candidatus Reidiella endopervernicosa

Class: Glycolipid biosynthesis. Proteins placed by automatic annotation (unreviewed entries).

Sub-pathway: KDO(2)-lipid A from CMP-3-deoxy-D-manno-octulosonate and lipid IV(A)
Step 3 of 4: Kdo2-lipid IVA acyltransferase (EC 2.3.1.241). Genes: lpxL (HUE57_17545, A0A6N0HZR1)
  an alpha-Kdo-(2->4)-alpha-Kdo-(2->6)-lipid IVA + a fatty acyl-[ACP] = an alpha-Kdo-(2->4)-alpha-Kdo-(2->6)-(acyl)-lipid IVA + holo-[ACP] [RHEA:69396]

Not placed at a step:
Other members. Genes: acpP (HUE57_11905, A0A6N0HWY9)
